glycine degradation

Organism: Brassica rapa FPsc
Source: Brapa_fpscCyc enzyme list, placed on PMN pathways by enzyme name (computationally predicted pathway/genome database)

Reactions in order:
1. glycine + a tetrahydrofolate + NAD+ => a 5,10-methylenetetrahydrofolate + ammonium + CO2 + NADH (EC 1.4.1.27; GCVMULTI-RXN)
   enzyme: gcv system, encoded by Brara.D02127, Brara.E00924, Brara.C01767
2. glycine + a 5,10-methylenetetrahydrofolate + H2O <=> L-serine + a tetrahydrofolate (EC 2.1.2.1; GLYOHMETRANS-RXN)
   enzyme: 5,10-methylenetetrahydrofolate:glycine hydroxymethyltransferase, encoded by Brara.D00684, Brara.I03353, Brara.H01310, Brara.H00475, Brara.H02257, Brara.G02412, Brara.H00601, Brara.H01745, Brara.G03040, Brara.A00108, Brara.A00543
3. L-serine => pyruvate + ammonium (EC 4.3.1.17; 4.3.1.17-RXN)
   enzyme: L-serine deaminase, encoded by Brara.B02691

Genes (15): Brara.D02127, Brara.E00924, Brara.C01767, Brara.D00684, Brara.I03353, Brara.H01310, Brara.H00475, Brara.H02257, Brara.G02412, Brara.H00601, Brara.H01745, Brara.G03040, Brara.A00108, Brara.A00543, Brara.B02691

Identifier: PWY0-1608
Pathway class: Glycine Degradation
Evidence in the reference record: experimental
